Organism: Mus musculus (translated from human by orthology)
Evidence: text mining, prediction, high-throughput screens or automatic expansion of pathway diagrams; not curated as such by hand

Text-mined or predicted regulation:
- Transcription factors without a cited paper, each regulates transcription of [this gene product]: Ctcf, Ets1, Gata3, Mitf, Tfap2c [PAZAR, DoRothEA confidence D]; Egr1 [PAZAR, ReMap, DoRothEA confidence B]; Ep300 [ENCODE-distal]; Foxp2, Neurod1 [ARACNe-GTEx, ReMap, DoRothEA confidence C]; Klf13, Mbd2, Mxi1, Nfyb, Sp1, Sp4, Thap1, Zfp273, Zfp457, Zfp58, Zfp595, Zfp708, Zfp738, Zfp85, Znf143, Znf728 [ReMap, DoRothEA confidence D]

Target: Slc8a2
Identifier: Q8K596
Protein name: Sodium/calcium exchanger 2